(R)-pantothenate biosynthesis in Cystoisospora suis

Class: Cofactor biosynthesis. Proteins placed by automatic annotation (unreviewed entries).

Sub-pathway: (R)-pantoate from 3-methyl-2-oxobutanoate
Step 1 of 2: 3-methyl-2-oxobutanoate hydroxymethyltransferase (EC 2.1.2.11). Genes: CSUI_009636 (A0A2C6KIS8)
  (6R)-5,10-methylene-5,6,7,8-tetrahydrofolate + 3-methyl-2-oxobutanoate + H2O = 2-dehydropantoate + (6S)-5,6,7,8-tetrahydrofolate [RHEA:11824]

Sub-pathway: (R)-pantothenate from (R)-pantoate and beta-alanine
Step 1 of 1: pantoate--beta-alanine ligase (AMP-forming) (EC 6.3.2.1). Genes: CSUI_006566 (A0A2C6KTI2)
  (R)-pantoate + beta-alanine + ATP = (R)-pantothenate + AMP + diphosphate + H(+) [RHEA:10912]
